Regulon: 30170.t000777 targets
Species: Ricinus communis
Database: PlantRegMap
Method: promoter motif matches that lie in conserved elements or pass the FunTFBS conservation filter

Targets with a functional binding site (FunTFBS) (91):
29814.t000031, 29729.t000005, 30064.t000014, 30073.t000014, 29705.t000001, 29827.t000115, 30001.t000005, 41833.t000002, 28266.t000003, 30160.t000006, 29761.t000023, 29983.t000126, 29607.t000012, 30072.t000005, 29912.t000176, 29168.t000021, 29830.t000007, 29739.t000211, 30147.t000379, 29848.t000133, 29709.t000046, 30055.t000092, 30170.t000437, 29848.t000264, 29703.t000042,
30217.t000012, 29728.t000028, 28713.t000003, 29609.t000034, 29842.t000117, 29813.t000005, 29904.t000013, 29815.t000019, 29904.t000022, 28859.t000006, 29827.t000140, 30204.t000047, 29757.t000008, 29761.t000028, 30170.t000130, 29908.t000256, 29912.t000306, 30101.t000004, 29848.t000125, 30078.t000026, 29993.t000029, 28333.t000014, 29602.t000008, 29491.t000002, 29844.t000062,
29991.t000034, 29439.t000013, 29701.t000030, 30148.t000047, 30131.t000312, 29819.t000001, 30074.t000023, 29847.t000011, 30059.t000018, 27506.t000002, 29983.t000044, 27766.t000008, 29915.t000010, 30174.t000280, 29990.t000005, 29703.t000029, 29908.t000069, 28657.t000013, 30147.t000194, 30073.t000013, 30099.t000045, 30072.t000043, 29933.t000033, 30130.t000016, 29912.t000307,
28830.t000008, 30190.t000460, 27543.t000006, 30018.t000006, 29705.t000012, 29010.t000001, 30042.t000005, 29822.t000101, 30076.t000205, 30026.t000054, 29880.t000007, 30131.t000033, 28140.t000003, 27955.t000003, 29900.t000080, 29598.t000019

Targets with a motif in a conserved element (493):
30147.t000264, 29642.t000003, 30131.t000150, 30076.t000104, 29726.t000053, 30066.t000021, 29801.t000162, 30131.t000173, 30003.t000016, 29841.t000136, 29588.t000017, 29686.t000019, 28333.t000013, 28781.t000001, 29250.t000010, 29852.t000010, 30156.t000061, 29841.t000099, 30192.t000004, 30005.t000046, 30120.t000017, 29908.t000185, 30143.t000048, 30147.t000525, 27446.t000006,
29986.t000083, 29948.t000002, 30008.t000009, 30147.t000598, 29742.t000013, 30147.t000338, 29092.t000016, 29724.t000032, 29625.t000031, 29950.t000053, 28007.t000007, 29830.t000030, 29726.t000159, 30169.t000176, 30138.t000110, 30136.t000013, 29200.t000002, 29904.t000121, 30174.t000061, 29650.t000010, 29801.t000144, 29739.t000209, 30099.t000019, 29676.t000017, 27524.t000014,
30190.t000416, 27973.t000002, 29840.t000010, 30174.t000495, 30148.t000067, 29986.t000018, 29734.t000004, 30146.t000106, 29929.t000095, 30190.t000061, 29616.t000006, 29917.t000054, 29646.t000048, 30190.t000323, 28470.t000010, 28308.t000003, 29792.t000027, 30170.t000532, 29751.t000093, 29889.t000012, 29647.t000004, 29841.t000085, 29776.t000021, 30128.t000032, 29582.t000009,
29838.t000106, 29889.t000020, 29646.t000049, 30128.t000404, 29851.t000073, 27996.t000002, 29703.t000037, 29842.t000109, 27810.t000039, 30170.t000250, 28838.t000009, 30128.t000427, 29842.t000119, 27837.t000007, 30147.t000291, 29929.t000190, 29647.t000039, 29726.t000176, 28863.t000004, 30150.t000023, 29885.t000007, 30125.t000018, 29690.t000003, 30128.t000201, 30131.t000159,
29681.t000014, 29703.t000005, 30131.t000198, 30147.t000195, 28166.t000043, 29791.t000025, 29631.t000028, 29908.t000179, 29983.t000160, 30100.t000010, 30024.t000035, 29667.t000013, 29929.t000115, 29172.t000011, 29912.t000076, 29676.t000010, 29661.t000023, 29044.t000006, 29633.t000033, 29630.t000011, 29646.t000018, 30055.t000098, 29813.t000093, 30055.t000039, 29983.t000096,
28049.t000010, 29584.t000003, 29866.t000008, 30206.t000009, 29676.t000044, 29844.t000191, 28629.t000018, 29627.t000003, 30064.t000007, 29773.t000012, 30076.t000069, 29684.t000006, 29841.t000041, 29822.t000135, 30099.t000065, 30170.t000644, 29851.t000120, 30076.t000144, 30029.t000001, 29637.t000046, 29848.t000100, 30138.t000148, 29904.t000131, 30086.t000009, 29853.t000003,
29629.t000070, 29968.t000026, 29762.t000028, 30179.t000013, 29596.t000029, 29929.t000287, 28745.t000001, 29739.t000203, 29827.t000086, 30190.t000127, 30170.t000689, 30149.t000007, 29633.t000036, 27847.t000004, 29940.t000009, 29212.t000001, 28515.t000011, 30186.t000021, 29836.t000028, 30008.t000005, 29785.t000015, 29992.t000015, 28226.t000047, 29687.t000031, 29910.t000032,
30138.t000134, 30190.t000493, 29872.t000021, 30185.t000031, 29668.t000018, 27916.t000005, 29681.t000044, 29647.t000052, 29644.t000014, 28226.t000026, 29813.t000073, 29844.t000097, 30178.t000046, 30204.t000013, 30180.t000009, 29729.t000062, 29333.t000006, 29994.t000012, 30170.t000166, 27524.t000007, 30174.t000530, 29838.t000098, 27798.t000015, 29680.t000001, 30169.t000414,
30094.t000019, 30174.t000445, 29804.t000036, 30152.t000057, 29951.t000002, 28329.t000003, 30063.t000044, 29757.t000027, 30072.t000052, 29742.t000057, 30209.t000015, 29790.t000007, 29729.t000058, 29788.t000012, 30147.t000433, 29805.t000026, 29680.t000037, 30066.t000015, 28616.t000006, 30071.t000011, 29726.t000160, 29930.t000024, 29917.t000053, 29993.t000015, 30154.t000017,
29739.t000008, 28320.t000047, 29747.t000026, 27758.t000004, 30076.t000067, 27469.t000006, 30169.t000215, 30190.t000016, 29654.t000013, 30142.t000028, 30115.t000018, 29634.t000072, 30204.t000089, 29986.t000046, 29738.t000036, 30147.t000173, 29929.t000212, 29591.t000005, 30128.t000354, 29815.t000014, 30169.t000358, 28408.t000003, 27936.t000002, 30146.t000145, 29973.t000020,
29968.t000022, 29950.t000003, 30143.t000031, 29916.t000030, 29773.t000013, 28076.t000009, 29822.t000105, 29838.t000103, 30131.t000210, 29739.t000087, 29929.t000196, 29822.t000194, 30190.t000579, 30138.t000194, 27940.t000008, 29630.t000012, 29661.t000036, 29838.t000101, 29822.t000014, 28492.t000003, 29848.t000033, 30174.t000118, 30137.t000002, 29724.t000036, 29848.t000092,
29680.t000007, 30111.t000006, 29877.t000004, 30146.t000091, 28830.t000014, 29826.t000016, 27777.t000002, 29801.t000001, 30225.t000026, 28863.t000005, 29830.t000076, 30169.t000248, 30131.t000162, 29822.t000118, 30063.t000043, 29912.t000094, 28153.t000012, 29728.t000039, 29005.t000002, 30190.t000044, 29168.t000019, 30146.t000053, 29827.t000058, 29453.t000001, 30111.t000002,
28637.t000005, 29801.t000049, 29794.t000075, 27893.t000008, 30106.t000022, 29889.t000099, 28094.t000009, 30174.t000130, 30026.t000021, 28076.t000002, 29813.t000025, 30146.t000093, 29599.t000003, 29838.t000107, 30147.t000695, 28324.t000004, 29848.t000135, 29647.t000054, 29799.t000025, 29986.t000082, 30174.t000366, 29647.t000081, 29637.t000030, 28281.t000015, 29841.t000062,
30131.t000120, 30020.t000012, 29974.t000010, 29826.t000007, 30131.t000003, 29628.t000038, 30146.t000095, 30131.t000172, 30174.t000198, 30068.t000145, 30170.t000189, 29737.t000052, 29912.t000145, 29904.t000060, 30074.t000091, 30076.t000071, 29633.t000001, 28694.t000005, 29801.t000135, 29827.t000023, 27553.t000007, 30119.t000005, 29643.t000010, 29838.t000105, 29813.t000009,
28833.t000003, 30204.t000097, 29842.t000085, 30076.t000143, 29933.t000029, 30114.t000009, 28842.t000038, 30174.t000555, 30076.t000070, 29939.t000007, 28592.t000010, 29668.t000017, 28617.t000008, 29826.t000009, 29805.t000006, 29739.t000007, 29669.t000052, 30225.t000033, 29751.t000086, 29848.t000022, 30131.t000083, 29439.t000001, 29765.t000016, 30147.t000706, 29769.t000009,
29620.t000021, 30226.t000062, 30064.t000001, 29666.t000033, 29693.t000076, 28492.t000017, 30147.t000162, 29637.t000024, 29656.t000023, 29851.t000110, 28612.t000002, 29986.t000009, 29842.t000045, 29917.t000096, 30152.t000058, 28320.t000048, 28644.t000026, 30008.t000028, 30209.t000004, 30146.t000020, 30174.t000069, 30147.t000414, 29738.t000052, 29589.t000052, 28098.t000009,
30170.t000097, 29908.t000228, 29729.t000068, 30170.t000207, 28007.t000008, 29589.t000046, 29949.t000003, 29827.t000017, 30115.t000033, 29576.t000011, 29648.t000057, 30174.t000466, 30147.t000690, 29751.t000060, 30055.t000016, 29841.t000135, 29842.t000075, 28859.t000017, 30147.t000546, 29997.t000001, 30076.t000242, 30076.t000021, 30156.t000014, 30130.t000013, 30147.t000263,
29929.t000032, 29912.t000303, 29900.t000089, 30078.t000084, 29844.t000147, 29848.t000046, 30190.t000149, 29864.t000010, 29992.t000027, 29842.t000185, 29983.t000159, 29333.t000051, 30055.t000099, 28883.t000018, 29662.t000026, 30170.t000270, 29826.t000006, 30147.t000516, 29706.t000040, 29822.t000011, 30170.t000480, 30170.t000358, 30128.t000042, 30071.t000022, 29908.t000184,
30074.t000092, 30008.t000018, 29726.t000154, 29633.t000031, 28934.t000003, 28153.t000008, 30170.t000090, 30170.t000171, 30131.t000019, 30152.t000035, 29171.t000006, 29904.t000174, 27471.t000009, 29878.t000011, 29739.t000110, 28152.t000023, 29976.t000004, 29729.t000096, 30174.t000500, 30128.t000279, 30075.t000005, 29680.t000064, 30190.t000349, 30190.t000341, 27446.t000026,
29740.t000009, 29904.t000168, 29830.t000062, 29983.t000196, 29805.t000040, 29676.t000031, 30025.t000014, 29912.t000054, 29993.t000037, 28035.t000009, 29706.t000062, 29872.t000006, 29576.t000007, 30204.t000032, 30147.t000041, 30190.t000051, 29676.t000096, 29912.t000132
